Path2Models BMID000000142380: Vitamin B6 metabolism
Organism: uncultured Sulfuricurvum sp. RIFRC-1
3 reactions and 3 genes.
The model assigns no subsystems; reactions are grouped by the KEGG pathway of their KEGG reaction, so a group may be only a fragment of its pathway. Arrows are two-way because the pipeline did not curate directions.

1. NAD-dependent threonine 4-phosphate dehydrogenase, EC 1.1.1.262
   2 H(+) + NADH(2-) + (2S)-2-amino-3-oxo-4-(phosphonatooxy)butanoate <=> 4-(phosphonooxy)-L-threonine + NAD(+)  (intracellular)
   Genes: B649_05705

2. O-Phospho-4-hydroxy-L-threonine phospho-lyase (adding water), EC 4.2.3.1
   H2O + 4-(phosphonooxy)-L-threonine <=> 4-hydroxy-L-threonine + phosphate  (intracellular)
   Genes: B649_04235

3. pyridoxine 5'-phosphate synthase, EC 2.6.99.2
   H(+) + 2 H2O + pyridoxine 5'-phosphate(2-) + phosphate <=> 3-ammonio-2-oxopropyl phosphate(1-) + 1-deoxy-D-xylulose 5-phosphate(2-)  (intracellular)
   Genes: B649_05700